TRNA-queuosine biosynthesis in Bergeyella cardium

Class: tRNA modification. Proteins placed by automatic annotation (unreviewed entries).

Member: tRNA-guanosine(34) preQ1 transglycosylase (EC 2.4.2.29). Genes: tgt (DBX24_02765, A0A6P1QVN9)
  7-aminomethyl-7-carbaguanine + guanosine(34) in tRNA = 7-aminomethyl-7-carbaguanosine(34) in tRNA + guanine [RHEA:24104]
Member: S-adenosylmethionine:tRNA ribosyltransferase-isomerase (EC 2.4.99.17). Genes: queA (DBX24_08515, A0A6P1QYY4)
  7-aminomethyl-7-carbaguanosine(34) in tRNA + S-adenosyl-L-methionine = epoxyqueuosine(34) in tRNA + adenine + L-methionine + 2 H(+) [RHEA:32155]
Member: epoxyqueuosine reductase (EC 1.17.99.6). Genes: queG (DBX24_08350, A0A6P1QWJ4)
  epoxyqueuosine(34) in tRNA + AH2 = queuosine(34) in tRNA + A + H2O [RHEA:32159]
